# Starch and sucrose metabolism - Carassius auratus (goldfish)
KEGG pathway caua00500
Organism: Carassius auratus (goldfish) (Eukaryotes > Animals > Fishes > Cypriniformes)
Derived from the reference map by orthology, which does not show that the pathway is active here.
Class: Metabolism > Carbohydrate metabolism

Glycogen biosynthesis, glucose-1P => glycogen/starch (module M00854, complete in this genome)
1) D-Glucose 1-phosphate => UDP-glucose. UTP + D-Glucose 1-phosphate <=> Diphosphate + UDP-glucose (R00289, EC 2.7.7.9). Catalysed by UTP--glucose-1-phosphate uridylyltransferase: 113044008, 113044115, 113046996, 113079380, 113095740, ugp2b (113117483).
2) UDP-glucose => Amylose. UDP-glucose + Amylose <=> UDP + Amylose (R00292, EC 2.4.1.11). Catalysed by glycogen synthase: 113043441, gys1 (113046917), 113048027, 113048178, 113063430, 113065313; glycogenin: gyg1b (113042207), gyg2 (113044286), gyg1a (113045911), 113065923, 113116426.
3) From the substrate of step 1: D-Glucose 1-phosphate => ADP-glucose. Reaction R00948. No gene is listed for this step.
4) ADP-glucose => Amylose. Reaction R02421. No gene is listed for this step.
5) Amylose <=> Starch (R02110, EC 2.4.1.18). Catalysed by 1,4-alpha-glucan branching enzyme: 113058744, 113069090, gbe1a (113109870), 113115270.

Glycogen degradation, glycogen => glucose-6P (module M00855, complete in this genome)
1) Starch => D-Glucose 1-phosphate. Starch + Orthophosphate <=> Amylose + D-Glucose 1-phosphate (R02111, EC 2.4.1.1). Catalysed by glycogen phosphorylase: pygl (113056806), 113064077, 113094588, 113105738, 113112470, pygb (113117200); glycogen debranching enzyme: 113045793, aglb (113093821), 113115849.
2) D-Glucose 1-phosphate <=> D-Glucose 6-phosphate (R08639, EC 5.4.2.2). Catalysed by phosphoglucomutase: 113038130, 113050561, 113100132.

Further reactions
* D-Glucose => D-Glucose 6-phosphate. ATP + D-Glucose <=> ADP + D-Glucose 6-phosphate (R00299, EC 2.7.1.1, 2.7.1.2). Catalysed by hexokinase: 113048733, 113057139, hk2 (113071749), 113112726, 113112776, 113113258; glucokinase: gck (113070762), 113107749.
* D-Glucose 6-phosphate => D-Glucose. D-Glucose 6-phosphate + H2O <=> D-Glucose + Orthophosphate (R00303, EC 3.1.3.9). Catalysed by glucose-6-phosphatase: g6pc1b (113047171), g6pc1a.2 (113056355), g6pc1a.1 (113056356), g6pc3 (113056426), g6pc (113111951).
* alpha,alpha-Trehalose => D-Glucose. alpha,alpha-Trehalose + H2O <=> 2 D-Glucose (R00010, EC 3.2.1.28). Catalysed by alpha,alpha-trehalase: 113118692.
* D-Glucose 6-phosphate <=> D-Fructose 6-phosphate (R00771, EC 5.3.1.9). Catalysed by glucose-6-phosphate isomerase: gpia (113043624), 113067210, gpib (113118095).
* D-Glucose 1-phosphate => alpha-D-Glucose 1,6-bisphosphate. 3-Phospho-D-glyceroyl phosphate + D-Glucose 1-phosphate <=> 3-Phospho-D-glycerate + alpha-D-Glucose 1,6-bisphosphate (R01660, EC 2.7.1.106). Catalysed by glucose-1,6-bisphosphate synthase: pgm2l1 (113115370).
* Cellobiose => D-Glucose. Cellobiose + H2O <=> 2 D-Glucose (R00306, EC 3.2.1.21). Catalysed by beta-glucosidase: gba3 (113106422).
* Cellodextrin => Cellobiose + D-Glucose. Cellodextrin + (n-2) H2O <=> (n-2) D-Glucose + Cellobiose (R02887, EC 3.2.1.21). Catalysed by beta-glucosidase: gba3.
* Starch => D-Glucose. Starch + H2O <=> D-Glucose + Starch (R01790, EC 3.2.1.3). Catalysed by maltase-glucoamylase: 113068422, 113118133.
* Starch <=> Dextrin + Maltose (R02112, EC 3.2.1.1). Catalysed by alpha-amylase: 113045771, 113060560, 113115701, 113117094, 113117116.
* Maltose => D-Glucose. Maltose + H2O <=> 2 D-Glucose (R00028, EC 3.2.1.20). Catalysed by maltase-glucoamylase: 113068422, 113118133; lysosomal alpha-glucosidase: 113044520, gaa (113046664), 113094728; neutral alpha-glucosidase C: ganc (113117066).
* Dextrin => D-Glucose. Dextrin + H2O <=> D-Glucose + Dextrin (R01791, EC 3.2.1.3). Catalysed by maltase-glucoamylase: 113068422, 113118133.
* Maltodextrin => Maltose. Maltodextrin + H2O <=> Maltose (R11262, EC 3.2.1.1). Catalysed by alpha-amylase: 113045771, 113060560, 113115701, 113117094, 113117116.
* UDP-glucose => D-Glucose 1-phosphate. UDP-glucose + H2O <=> UMP + D-Glucose 1-phosphate (R00287, EC 3.6.1.9). Catalysed by ectonucleotide pyrophosphatase/phosphodiesterase family member 1/3: 113062475, 113063407, 113121219.
* Sucrose => D-Glucose + D-Fructose. Sucrose + H2O <=> D-Fructose + D-Glucose (R00801, EC 3.2.1.20). Catalysed by maltase-glucoamylase: 113068422, 113118133; lysosomal alpha-glucosidase: 113044520, gaa, 113094728; neutral alpha-glucosidase C: ganc.
* D-Fructose => D-Fructose 6-phosphate. ATP + D-Fructose <=> ADP + D-Fructose 6-phosphate (R00760, EC 2.7.1.1). Catalysed by hexokinase: 113048733, 113057139, hk2, 113112726, 113112776, 113113258.
* beta-D-Glucoside => D-Glucose. beta-D-Glucoside + H2O <=> D-Glucose + ROH (R03527, EC 3.2.1.21). Catalysed by beta-glucosidase: gba3.

Other genes on the map
* 113044191: phosphoglucomutase-2-like [K15779; EC 5.4.2.2, 5.4.2.7]
* 113107312: phosphoglucomutase-2-like [K15779; EC 5.4.2.2, 5.4.2.7]

Modules complete in this genome
* Glycogen degradation, glycogen => glucose-6P (M00855)
* Glycogen biosynthesis, glucose-1P => glycogen/starch (M00854)
